Pyruvate metabolism in Deinococcus apachensis DSM 19763
Subsystem of EMBL GEMs Deinococcus apachensis DSM 19763, a genome-scale metabolic model of Deinococcus apachensis DSM 19763. It holds 7 reactions and 9 genes.
The model file names no subsystems; reactions are grouped by the subsystem or pathway that their identifiers have in BiGG, VMH, KEGG or MetaCyc, so a group may be only a fragment of its pathway.

1. Acetate kinase (ACKr), EC 2.7.2.15
   Acetate + ATP <-> Acetyl phosphate + ADP  (cytosol)
   Genes: WP_019587913.1

2. Phosphotransacetylase (PTAr), EC 2.3.1.8
   Acetyl-CoA + Phosphate <-> Acetyl phosphate + CoA  (cytosol)
   Genes: WP_019587914.1

3. Acetyl-CoA synthetase (ACS), EC 6.2.1.1
   Acetate + ATP + CoA -> Acetyl-CoA + AMP + Diphosphate  (cytosol)
   Genes: WP_019586334.1 or WP_019588126.1

4. D-Lactaldehyde NAD+ oxidoreductase (glutathione-formylating) (LALDO)
   Reduced glutathione + D-Lactaldehyde + NAD+ <-> H+ + (R)-S-Lactoylglutathione + NADH  (cytosol)
   Genes: WP_019586878.1

5. Sodium transport out via ABC system (NAabcO), EC 3.6.3.15, 3.6.3.7
   ATP [cytosol] + H2O [cytosol] + Sodium [cytosol] -> ADP [cytosol] + H+ [cytosol] + Phosphate [cytosol] + Sodium [extracellular space]
   Genes: WP_019585167.1 and WP_019585168.1

6. Alcohol dehydrogenase  reverse rxn  acetaldehyde   ethanol (ALCD2ir), EC 1.1.1.71
   Acetaldehyde + H+ + NADH -> Ethanol + NAD+  (cytosol)
   Genes: WP_026332397.1

7. Alcohol dehydrogenase (ethanol) (ALCD2x), EC 1.1.1.71
   Ethanol + NAD+ <-> Acetaldehyde + H+ + NADH  (cytosol)
   Genes: WP_019586056.1 or WP_026332397.1